Organism: Mus musculus (translated from human by orthology)
Evidence: text mining, prediction, high-throughput screens or automatic expansion of pathway diagrams; not curated as such by hand

Text-mined or predicted regulation:
Transcription factors without a cited paper, each regulates transcription of [this gene product]: Batf, Bcl11a, Bcl3, Bclaf1, Chd2, E2f6, Ebf1, Ep300, Ets1, Irf4, Mef2a, Mef2c, Nfyb, Nrf1, Pax5, Rad21, Rfx5, Rxra, Smc3, Sp1, Spi1, Srf, Tbp, Tcf12, Usf1, Usf2, Wrnip1, Yy1, Zeb1 [ENCODE-distal]; Ctcf, Fos, Sox2, Stat1 [PAZAR, DoRothEA confidence D]; Egr1 [ENCODE-distal, PAZAR, DoRothEA confidence D]; Tfap2c [ARACNe-GTEx, PAZAR, DoRothEA confidence D]

Target: Prom2
Identifier: Q3UUY6
Protein name: Prominin-2